MapMan bin: Lipid metabolism > lipid degradation > fatty acid degradation > glyoxylate cycle > aconitase
Species: Triticum aestivum
Database: MapMan bin assignment (PLAZA 5.0)
Identifier: 5.7.3.6.2
Parent bin: Lipid metabolism > lipid degradation > fatty acid degradation > glyoxylate cycle

Genes assigned to this bin (11):
LOC100682506 LOC123061060 LOC123069648 LOC123069649 LOC123078135 LOC123105863 LOC123139919 LOC123146225 LOC123150387 LOC123169042 TraesCS4B03G0869600
